CTP biosynthesis via de novo pathway in Hortaea werneckii EXF-2000

Class: Pyrimidine metabolism. Proteins placed by automatic annotation (unreviewed entries).

Sub-pathway: CTP from UDP
Step 2 of 2: CTP synthase (glutamine hydrolyzing) (EC 6.3.4.2). Genes: BTJ68_15496 (A0A1Z5SL30), BTJ68_00622 (A0A1Z5TTW7)
  UTP + L-glutamine + ATP + H2O = CTP + L-glutamate + ADP + phosphate + 2 H(+) [RHEA:26426]
